Organism: Allium sativum
Source: MapMan bin assignment (PLAZA 5.0)

Genes assigned to this bin (1):
- Asa3G04304

MapMan bin: RNA processing > organelle machinery > RNA modification > C-to-U RNA editing > PPR-type RNA editing factor activities > RNA editing factor (REME1)
Identifier: 16.11.3.3.4.23
Parent bin: RNA processing > organelle machinery > RNA modification > C-to-U RNA editing > PPR-type RNA editing factor activities
